External stimuli response > light > red/far red light > phytochrome-mediated agravitropism > regulator (GIL1)
Brassica oleracea, MapMan bin assignment (PLAZA 5.0)

Identifier: 26.1.1.8.1
Parent bin: External stimuli response > light > red/far red light > phytochrome-mediated agravitropism

Genes assigned to this bin (1):
- BolC9t57978H
